Pathway: Polyketide sugar unit biosynthesis - Streptomyces tendae
KEGG pathway stee00523
Organism: Streptomyces tendae (Prokaryotes > Bacteria > Actinomycetota > Streptomyces)
Projected from a reference pathway through KEGG orthologs, so not all of it need apply to this organism.
Only part of this genome's gene assignments is listed here.
Class: Metabolism > Metabolism of terpenoids and polyketides

Reactions:
- dTDP-4-oxo-6-deoxy-D-glucose <=> dTDP-4-dehydro-beta-L-rhamnose (R06514, EC 5.1.3.13). Catalysed by dTDP-4-dehydrorhamnose 3,5-epimerase: F3L20_11780.
- dTDP-6-deoxy-beta-L-talose <=> dTDP-L-rhamnose (R10279, EC 5.1.3.25). Catalysed by dTDP-L-rhamnose 4-epimerase: F3L20_12540.
